# Cysteine and methionine metabolism - Acinetobacter nosocomialis
KEGG pathway ano00270
Organism: Acinetobacter nosocomialis (Prokaryotes > Bacteria > other Gammaproteobacteria > Acinetobacter)
Genes are placed on KEGG's reference pathway by orthology. The organism may not use every step.
Class: Metabolism > Amino acid metabolism

[Cysteine biosynthesis, serine => cysteine (module M00021, complete in this genome)]
Step 1: L-Serine <=> O-Acetyl-L-serine. L-Serine + Acetyl-CoA <=> O-Acetyl-L-serine + CoA (R00586, EC 2.3.1.30). Catalysed by serine O-acetyltransferase: RR32_10620, RR32_10880.
Step 2: O-Acetyl-L-serine + Hydrogen sulfide => L-Cysteine. O-Acetyl-L-serine + Hydrogen sulfide <=> L-Cysteine + Acetate (R00897, EC 2.5.1.47). Catalysed by cysteine synthase: RR32_17110.

[Methionine biosynthesis, aspartate => homoserine => methionine (module M00017, partly present)]
Step 1: L-Aspartate => 4-Phospho-L-aspartate. ATP + L-Aspartate <=> ADP + 4-Phospho-L-aspartate (R00480, EC 2.7.2.4). Catalysed by aspartate kinase: RR32_12450.
Step 2: 4-Phospho-L-aspartate => L-Aspartate 4-semialdehyde. L-Aspartate 4-semialdehyde + Orthophosphate + NADP+ <=> 4-Phospho-L-aspartate + NADPH + H+ (R02291, EC 1.2.1.11). Catalysed by aspartate-semialdehyde dehydrogenase: RR32_15915.
Step 3: L-Aspartate 4-semialdehyde <=> L-Homoserine. L-Homoserine + NAD+ <=> L-Aspartate 4-semialdehyde + NADH + H+ (R01773, EC 1.1.1.3). Catalysed by homoserine dehydrogenase: RR32_09450, RR32_16865. Alternatively: L-Homoserine + NADP+ <=> L-Aspartate 4-semialdehyde + NADPH + H+ (R01775, EC 1.1.1.3). Catalysed by homoserine dehydrogenase: RR32_09450, RR32_16865.
Step 4: L-Homoserine <=> O-Succinyl-L-homoserine. Succinyl-CoA + L-Homoserine <=> CoA + O-Succinyl-L-homoserine (R01777, EC 2.3.1.46). Catalysed by homoserine O-acetyltransferase/O-succinyltransferase: RR32_15680.
Step 5: O-Succinyl-L-homoserine => L-Cystathionine. Reaction R03260. No gene is listed for this step.
Step 6: From the product of step 3: L-Homoserine => O-Phospho-L-homoserine. Reaction R01771. No gene is listed for this step.
Step 7: O-Phospho-L-homoserine => L-Cystathionine. Reaction R13363. No gene is listed for this step.
Step 8: L-Cystathionine => L-Homocysteine. L-Cystathionine + H2O <=> L-Homocysteine + Ammonia + Pyruvate (R01286, EC 4.4.1.13). Catalysed by cysteine-S-conjugate beta-lyase: RR32_02170, RR32_11875.
Step 9: L-Homocysteine => L-Methionine. 5-Methyltetrahydrofolate + L-Homocysteine <=> Tetrahydrofolate + L-Methionine (R00946, EC 2.1.1.13). Catalysed by 5-methyltetrahydrofolate--homocysteine methyltransferase: RR32_13300. Alternatively: 5-Methyltetrahydropteroyltri-L-glutamate + L-Homocysteine <=> Tetrahydropteroyltri-L-glutamate + L-Methionine (R04405, EC 2.1.1.14). Catalysed by 5-methyltetrahydropteroyltriglutamate--homocysteine methyltransferase: RR32_14645.

[Methionine degradation (module M00035, partly present)]
Step 1: L-Methionine => S-Adenosyl-L-methionine. Orthophosphate + Diphosphate + S-Adenosyl-L-methionine <=> ATP + L-Methionine + H2O (R00177, EC 2.5.1.6). Catalysed by S-adenosylmethionine synthetase: RR32_10295.
Step 2: S-Adenosyl-L-methionine => S-Adenosyl-L-homocysteine. S-Adenosyl-L-methionine + DNA cytosine <=> S-Adenosyl-L-homocysteine + 5-Methylcytosine in DNA (R04858, EC 2.1.1.37). Catalysed by DNA (cytosine-5)-methyltransferase 1: RR32_03575.
Step 3: S-Adenosyl-L-homocysteine => L-Homocysteine. S-Adenosyl-L-homocysteine + H2O <=> Adenosine + L-Homocysteine (R00192, EC 3.13.2.1). Catalysed by adenosylhomocysteinase: RR32_05740.
Step 4: L-Serine + L-Homocysteine => L-Cystathionine. Reaction R01290. No gene is listed for this step.

[Further reactions]
  5'-Methylthioadenosine => 5-Methylthio-D-ribose. 5'-Methylthioadenosine + H2O <=> Adenine + 5-Methylthio-D-ribose (R01401, EC 3.2.2.9). Catalysed by adenosylhomocysteine nucleosidase: RR32_14285, RR32_17925.
  5'-Methylthioadenosine => S-Methyl-5-thio-D-ribose 1-phosphate. 5'-Methylthioadenosine + Orthophosphate <=> Adenine + S-Methyl-5-thio-D-ribose 1-phosphate (R01402, EC 2.4.2.28). Catalysed by purine-nucleoside/S-methyl-5'-thioadenosine phosphorylase / adenosine deaminase: RR32_13990.
  4-Methylthio-2-oxobutanoic acid => L-Methionine. 4-Methylthio-2-oxobutanoic acid + L-Glutamate <=> L-Methionine + 2-Oxoglutarate (R07396, EC 2.6.1.57). Catalysed by aromatic-amino-acid transaminase: RR32_17670.
  S-Adenosyl-L-homocysteine => S-Ribosyl-L-homocysteine. S-Adenosyl-L-homocysteine + H2O <=> S-Ribosyl-L-homocysteine + Adenine (R00194, EC 3.2.2.9). Catalysed by adenosylhomocysteine nucleosidase: RR32_14285, RR32_17925.
  Methanethiol => L-Methionine. O-Acetyl-L-homoserine + Methanethiol <=> L-Methionine + Acetate (R00651, EC 2.5.1.49). Catalysed by O-acetylhomoserine (thiol)-lyase: RR32_01405.
  S-Adenosyl-L-methionine => N-Acyl-L-homoserine lactone + 5'-Methylthioadenosine. Acyl-[acyl-carrier protein] + S-Adenosyl-L-methionine <=> Acyl-carrier protein + 5'-Methylthioadenosine + N-Acyl-L-homoserine lactone (R08940, EC 2.3.1.184). Catalysed by acyl homoserine lactone synthase: RR32_17480.
  L-Homoserine => O-Acetyl-L-homoserine. Acetyl-CoA + L-Homoserine <=> CoA + O-Acetyl-L-homoserine (R01776, EC 2.3.1.31). Catalysed by homoserine O-acetyltransferase/O-succinyltransferase: RR32_15680.
  O-Acetyl-L-homoserine => L-Homocysteine. O-Acetyl-L-homoserine + Hydrogen sulfide <=> L-Homocysteine + Acetate (R01287, EC 2.5.1.49). Catalysed by O-acetylhomoserine (thiol)-lyase: RR32_01405.
  O-Acetyl-L-homoserine => L-Homocysteine. O-Acetyl-L-homoserine + Thiosulfate + Thioredoxin + H+ <=> L-Homocysteine + Sulfite + Thioredoxin disulfide + Acetate (R02026). Catalysed by O-acetylhomoserine (thiol)-lyase: RR32_01405.
  2-Oxobutanoate <=> (S)-2-Aminobutanoate. (S)-2-Aminobutanoate + 2-Oxoglutarate <=> 2-Oxobutanoate + L-Glutamate (R10991, EC 2.6.1.42). Catalysed by branched-chain amino acid aminotransferase: RR32_02870.
  (S)-2-Aminobutanoate => gamma-L-Glutamyl-L-2-aminobutyrate. ATP + L-Glutamate + (S)-2-Aminobutanoate <=> ADP + Orthophosphate + gamma-L-Glutamyl-L-2-aminobutyrate (R10993, EC 6.3.2.2). Catalysed by glutamate---cysteine ligase: RR32_00565.
  O-Succinyl-L-homoserine => L-Homocysteine. O-Succinyl-L-homoserine + Hydrogen sulfide <=> L-Homocysteine + Succinate (R01288, EC 2.5.1.-). Catalysed by O-succinylhomoserine sulfhydrylase: RR32_09600.
  L-Cysteine <=> Pyruvate. L-Cysteine + H2O <=> Hydrogen sulfide + Pyruvate + Ammonia (R00782, EC 4.4.1.13). Catalysed by cysteine-S-conjugate beta-lyase: RR32_02170, RR32_11875.
  3-Sulfino-L-alanine <=> L-Alanine + Sulfur dioxide (R00863, EC 4.1.1.12). Catalysed by aspartate 4-decarboxylase: RR32_06650.
  3-Sulfino-L-alanine => 3-Sulfinylpyruvate. 3-Sulfino-L-alanine + 2-Oxoglutarate <=> 3-Sulfinylpyruvate + L-Glutamate (R02619, EC 2.6.1.1). Catalysed by aspartate aminotransferase: RR32_05085.
  Mercaptopyruvate => Pyruvate. Mercaptopyruvate + Thioredoxin <=> Hydrogen sulfide + Pyruvate + Thioredoxin disulfide (R03105, EC 2.8.1.2). Catalysed by thiosulfate/3-mercaptopyruvate sulfurtransferase: RR32_00500.
  L-Cysteine <=> Mercaptopyruvate. L-Cysteine + 2-Oxoglutarate <=> Mercaptopyruvate + Glutamate (R00896, EC 2.6.1.1). Catalysed by aspartate aminotransferase: RR32_05085.
  L-Cysteate <=> 3-Sulfopyruvate. L-Cysteate + 2-Oxoglutarate <=> 3-Sulfopyruvate + L-Glutamate (R02433, EC 2.6.1.1). Catalysed by aspartate aminotransferase: RR32_05085.
  L-Cysteine <=> D-Cysteine (R00903, EC 5.1.1.10). Catalysed by amino-acid racemase: RR32_06775.
  L-Cystine => Thiocysteine. L-Cystine + H2O <=> Pyruvate + Ammonia + Thiocysteine (R02408, EC 4.4.1.13). Catalysed by cysteine-S-conjugate beta-lyase: RR32_02170, RR32_11875.
  L-Serine => Dehydroalanine. L-Serine <=> Dehydroalanine + H2O (R00590, EC 4.3.1.17). Catalysed by L-serine dehydratase: RR32_11390.
  O-Phospho-L-serine <=> 3-Phosphonooxypyruvate. O-Phospho-L-serine + 2-Oxoglutarate <=> 3-Phosphonooxypyruvate + L-Glutamate (R04173, EC 2.6.1.52). Catalysed by phosphoserine aminotransferase: RR32_04700.
  3-Phosphonooxypyruvate <=> 3-Phospho-D-glycerate. 3-Phospho-D-glycerate + NAD+ <=> 3-Phosphonooxypyruvate + NADH + H+ (R01513, EC 1.1.1.95). Catalysed by D-3-phosphoglycerate dehydrogenase / 2-oxoglutarate reductase: RR32_01820.
  O-Phospho-L-serine => L-Cysteine. O-Phospho-L-serine + Hydrogen sulfide <=> L-Cysteine + Orthophosphate (R07274, EC 2.5.1.47). Catalysed by cysteine synthase: RR32_17110.
  O-Acetyl-L-serine => S-Sulfo-L-cysteine. O-Acetyl-L-serine + Thiosulfate <=> S-Sulfo-L-cysteine + Acetate (R03132, EC 2.5.1.144). Catalysed by S-sulfo-L-cysteine synthase (O-acetyl-L-serine-dependent): RR32_15180.
  (2R)-3-Sulfolactate <=> 3-Sulfopyruvate. (2R)-3-Sulfolactate + NAD+ <=> 3-Sulfopyruvate + NADH + H+ (R07136, EC 1.1.1.37). Catalysed by malate dehydrogenase: RR32_02485.

[Modules complete in this genome]
  Cysteine biosynthesis, serine => cysteine (M00021)
